Pathway: Glutamatergic synapse - Phyllostomus hastatus (greater spear-nosed bat)
KEGG pathway phas04724
Organism: Phyllostomus hastatus (greater spear-nosed bat) (Eukaryotes > Animals > Mammals > Chiroptera)
Derived from the reference map by orthology, which does not show that the pathway is active here.
Class: Organismal Systems > Nervous system

[Interactions and regulation (reference wiring, genes placed by orthology)]
GRM7 activates GNAI3 group (GNAI3, GNAI1, GNAI2, GNAO1, GNB1, GNB2, GNB3, GNB4, GNB5, GNG2, GNG3, GNG4, GNG5, GNG7, GNG8, GNG10, GNG11, GNG12, GNG14, GNG13, GNGT1, GNGT2, 123821983 [GNG5], 123822119 [GNG5], 123825297 [GNG5], 123825413 [GNG5], 123826542 [GNG5], 123812121 [GNG10], 123821470 [GNG10]).
GNAI3 group activates KCNJ3.
GNAI3 group inhibits ADCY1 group (ADCY1, ADCY2, ADCY3, ADCY4, ADCY5, ADCY6, ADCY7, ADCY8, ADCY9) and CACNA1A.
ADCY1 group activates 3',5'-Cyclic AMP.
3',5'-Cyclic AMP activates PRKACB/PRKACA.
KCNJ3 inhibits CACNA1A.
LZTS3 binds SHANK3/SHANK2/SHANK1.
SHANK3/SHANK2/SHANK1 binds HOMER2/HOMER1/HOMER3.
HOMER2/HOMER1/HOMER3 binds HOMER2/HOMER1/HOMER3.
HOMER2/HOMER1/HOMER3 binds GRM1/GRM5.
GRM1/GRM5 activates GRIN1 group (GRIN1, GRIN2A, GRIN2B, GRIN2C, GRIN2D, GRIN3A, GRIN3B), TRPC1, 123819693 [GNAQ] and GNAS/123815116 [GNAS].
GRM1/GRM5 binds HOMER2/HOMER1/HOMER3.
GRM1/GRM5 binds NCDN.
GRIN1 group binds DLG4.
DLG4 binds DLGAP1.
DLGAP1 binds SHANK3/SHANK2/SHANK1.
GNAS/123815116 [GNAS] activates ADCY1 group.
ADCY1 group activates L-Glutamine.
L-Glutamine activates PRKACB/PRKACA.
123819693 [GNAQ] activates PLCB2 group (PLCB2, PLCB1, PLCB4, PLCB3).
PLCB2 group activates D-myo-Inositol 1,4,5-trisphosphate and Diacylglycerol.
Diacylglycerol activates PRKCA/PRKCB/PRKCG.
PRKCA/PRKCB/PRKCG activates PLA2G4B group (PLA2G4B, PLA2G4E, PLA2G4F, PLA2G4D, PLA2G4A), PLD2/PLD1 and MAPK1/MAPK3.
D-myo-Inositol 1,4,5-trisphosphate activates ITPR1/ITPR2/ITPR3.
HOMER2/HOMER1/HOMER3 binds ITPR1/ITPR2/ITPR3.
PPP3CA group (PPP3CA, PPP3CB, PPP3CC, PPP3R1, PPP3R2) activates GRM1/GRM5.
L-Glutamate activates GRM5, GRM3, GRM4/GRM8, GRM2/GRM3, GRIK1 group (GRIK1, GRIK2, GRIK3, GRIK4, GRIK5), GRIA1 group (GRIA1, GRIA2, GRIA3, GRIA4), GRIN1 group, GRM1/GRM5, GRM4/GRM6 and GRM7/GRM8.
GRM2/GRM3 activates GNAI3 group and GRK3/GRK2.
GRM4/GRM8 activates GNAI3 group.
GRM2/GRM3 activates GNAI1 group (GNAI3, GNAI1, GNAI2, GNAO1).
GNAI1 group inhibits ADCY1 group.
GRM7/GRM8 activates GNAI1 group.
GRM4/GRM6 activates GNAI1 group.
Calcium cation activates PRKCA/PRKCB/PRKCG.

[Genes]
GRK3 (123820806): beta-adrenergic receptor kinase 2 [K00910; EC 2.7.11.15]
GRK2 (123829489): beta-adrenergic receptor kinase 1 [K00910; EC 2.7.11.15]
PLD2 (123809425): phospholipase D2 [K01115; EC 3.1.4.4]
PLD1 (123826776): phospholipase D1 isoform X1 [K01115; EC 3.1.4.4]
GLS (123807050): glutaminase kidney isoform, mitochondrial isoform X1 [K01425; EC 3.5.1.2]
GLS2 (123812373): glutaminase liver isoform, mitochondrial isoform X1 [K01425; EC 3.5.1.2]
GLUL (123818566): glutamine synthetase [K01915; EC 6.3.1.2]
PRKCA (123817558): protein kinase C alpha type [K02677; EC 2.7.11.13]
CACNA1A (123828203): voltage-dependent P/Q-type calcium channel subunit alpha-1A [K04344]
PRKACB (123816440): cAMP-dependent protein kinase catalytic subunit beta isoform X1 [K04345; EC 2.7.11.11]
PRKACA (123828245): cAMP-dependent protein kinase catalytic subunit alpha [K04345; EC 2.7.11.11]
GNG12 (123816445): guanine nucleotide-binding protein G(I)/G(S)/G(O) subunit gamma-12 [K04347]
GNG14 (123828441): putative guanine nucleotide-binding protein G(I)/G(S)/G(O) subunit gamma-14 [K04347]
PPP3CA (123806766): serine/threonine-protein phosphatase 2B catalytic subunit alpha isoform isoform X1 [K04348; EC 3.1.3.16]
PPP3CB (123820880): serine/threonine-protein phosphatase 2B catalytic subunit beta isoform isoform X1 [K04348; EC 3.1.3.16]
PPP3CC (123828197): serine/threonine-protein phosphatase 2B catalytic subunit gamma isoform isoform X1 [K04348; EC 3.1.3.16]
MAPK1 (123806569): mitogen-activated protein kinase 1 [K04371; EC 2.7.11.24]
MAPK3 (123825523): mitogen-activated protein kinase 3 [K04371; EC 2.7.11.24]
GNAO1 (123805731): guanine nucleotide-binding protein G(o) subunit alpha isoform X1 [K04534]
GNB1 (123832310): guanine nucleotide-binding protein G(I)/G(S)/G(T) subunit beta-1 [K04536]
GNB2 (123806391): guanine nucleotide-binding protein G(I)/G(S)/G(T) subunit beta-2 [K04537]
GNB4 (123827153): guanine nucleotide-binding protein subunit beta-4 [K04538]
GNB5 (123808220): guanine nucleotide-binding protein subunit beta-5 isoform X1 [K04539]
GNG3 (123829444): guanine nucleotide-binding protein G(I)/G(S)/G(O) subunit gamma-3 [K04540]
GNG4 (123804859): guanine nucleotide-binding protein G(I)/G(S)/G(O) subunit gamma-4 [K04541]
GNG5 (123816473): guanine nucleotide-binding protein G(I)/G(S)/G(O) subunit gamma-5 [K04542]
123821983: guanine nucleotide-binding protein G(I)/G(S)/G(O) subunit gamma-5 [K04542]
123822119: guanine nucleotide-binding protein G(I)/G(S)/G(O) subunit gamma-5 [K04542]
123825297: guanine nucleotide-binding protein G(I)/G(S)/G(O) subunit gamma-5 [K04542]
123825413: guanine nucleotide-binding protein G(I)/G(S)/G(O) subunit gamma-5 [K04542]
123826542: guanine nucleotide-binding protein G(I)/G(S)/G(O) subunit gamma-5 [K04542]
GNG7 (123813731): guanine nucleotide-binding protein G(I)/G(S)/G(O) subunit gamma-7 [K04543]
GNG8 (123823052): guanine nucleotide-binding protein G(I)/G(S)/G(O) subunit gamma-8 [K04544]
123812121: guanine nucleotide-binding protein G(I)/G(S)/G(O) subunit gamma-10 [K04545]
GNG10 (123819929): guanine nucleotide-binding protein G(I)/G(S)/G(O) subunit gamma-10 [K04545]
123821470: guanine nucleotide-binding protein G(I)/G(S)/G(O) subunit gamma-10 [K04545]
GNG11 (123811727): guanine nucleotide-binding protein G(I)/G(S)/G(O) subunit gamma-11 [K04546]
GNG13 (123825394): guanine nucleotide-binding protein G(I)/G(S)/G(O) subunit gamma-13 isoform X1 [K04547]
GNGT1 (123811087): guanine nucleotide-binding protein G(T) subunit gamma-T1 [K04548]
GNGT2 (123817087): guanine nucleotide-binding protein G(I)/G(S)/G(O) subunit gamma-T2 [K04549]
GRM1 (123821691): metabotropic glutamate receptor 1 isoform X1 [K04603]
GRM5 (123805619): metabotropic glutamate receptor 5 isoform X1 [K04604]
GRM2 (123830689): metabotropic glutamate receptor 2 [K04605]
GRM3 (123811031): metabotropic glutamate receptor 3 isoform X1 [K04606]
GRM4 (123816271): metabotropic glutamate receptor 4 isoform X1 [K04607]
GRM6 (123826611): metabotropic glutamate receptor 6 [K04608]
GRM7 (123814445): metabotropic glutamate receptor 7 isoform X1 [K04609]
GRM8 (123829771): metabotropic glutamate receptor 8 [K04610]
GNAI3 (123804401): guanine nucleotide-binding protein G(i) subunit alpha-3 [K04630]
GNAI1 (123811789): guanine nucleotide-binding protein G(i) subunit alpha-1 [K04630]
GNAI2 (123830671): guanine nucleotide-binding protein G(i) subunit alpha-2 [K04630]
123815116: guanine nucleotide-binding protein G(s) subunit alpha [K04632]
GNAS (123815292): guanine nucleotide-binding protein G(s) subunit alpha isoforms XLas isoform X1 [K04632]
123819693: guanine nucleotide-binding protein G(q) subunit alpha [K04634]
CACNA1C (123813423): voltage-dependent L-type calcium channel subunit alpha-1C [K04850]
CACNA1D (123814577): voltage-dependent L-type calcium channel subunit alpha-1D isoform X1 [K04851]
ITPR1 (123830469): inositol 1,4,5-trisphosphate receptor type 1 isoform X1 [K04958]
ITPR2 (123812354): inositol 1,4,5-trisphosphate receptor type 2 [K04959]
ITPR3 (123815944): inositol 1,4,5-trisphosphate receptor type 3 isoform X1 [K04960]
TRPC1 (123827032): short transient receptor potential channel 1 [K04964]
KCNJ3 (123813422): G protein-activated inward rectifier potassium channel 1 isoform X1 [K04997]
GRIA1 (123809801): glutamate receptor 1 isoform X1 [K05197]
GRIA2 (123813766): glutamate receptor 2 isoform X1 [K05198]
GRIA3 (123827777): glutamate receptor 3 isoform X1 [K05199]
GRIA4 (123818418): glutamate receptor 4 isoform X1 [K05200]
GRIK1 (123828019): glutamate receptor ionotropic, kainate 1 [K05201]
GRIK2 (123822161): glutamate receptor ionotropic, kainate 2 [K05202]
GRIK3 (123832271): glutamate receptor ionotropic, kainate 3 [K05203]
GRIK4 (123832583): glutamate receptor ionotropic, kainate 4 [K05204]
GRIK5 (123818263): glutamate receptor ionotropic, kainate 5 isoform X1 [K05205]
GRIN1 (123823352): glutamate receptor ionotropic, NMDA 1 isoform X1 [K05208]
GRIN2A (123815475): glutamate receptor ionotropic, NMDA 2A [K05209]
GRIN2B (123813112): glutamate receptor ionotropic, NMDA 2B [K05210]
GRIN2C (123817411): glutamate receptor ionotropic, NMDA 2C isoform X1 [K05211]
GRIN2D (123830290): glutamate receptor ionotropic, NMDA 2D [K05212]
GRIN3A (123820197): glutamate receptor ionotropic, NMDA 3A isoform X1 [K05213]
GRIN3B (123813918): glutamate receptor ionotropic, NMDA 3B [K05214]
SLC1A1 (123820176): excitatory amino acid transporter 3 [K05612]
SLC1A2 (123810111): excitatory amino acid transporter 2 isoform X1 [K05613]
SLC1A3 (123824798): excitatory amino acid transporter 1 [K05614]
SLC1A6 (123828333): excitatory amino acid transporter 4 [K05617]
SLC1A7 (123831465): excitatory amino acid transporter 5 isoform X1 [K05618]
PLCB2 (123808665): 1-phosphatidylinositol 4,5-bisphosphate phosphodiesterase beta-2 isoform X1 [K05858; EC 3.1.4.11]
PLCB1 (123814755): 1-phosphatidylinositol 4,5-bisphosphate phosphodiesterase beta-1 isoform X1 [K05858; EC 3.1.4.11]
PLCB4 (123814917): 1-phosphatidylinositol 4,5-bisphosphate phosphodiesterase beta-4 isoform X1 [K05858; EC 3.1.4.11]
PLCB3 (123829335): 1-phosphatidylinositol 4,5-bisphosphate phosphodiesterase beta-3 [K05858; EC 3.1.4.11]
PPP3R1 (123811378): calcineurin subunit B type 1 [K06268]
PPP3R2 (123820198): calcineurin subunit B type 2 [K06268]
GNB3 (123810635): guanine nucleotide-binding protein G(I)/G(S)/G(T) subunit beta-3 [K07825]
GNG2 (123808681): guanine nucleotide-binding protein G(I)/G(S)/G(O) subunit gamma-2 [K07826]
ADCY1 (123811468): adenylate cyclase type 1 isoform X1 [K08041; EC 4.6.1.1]
ADCY2 (123824963): adenylate cyclase type 2 [K08042; EC 4.6.1.1]
ADCY3 (123822448): adenylate cyclase type 3 isoform X1 [K08043; EC 4.6.1.1]
ADCY4 (123820487): adenylate cyclase type 4 isoform X1 [K08044; EC 4.6.1.1]
ADCY5 (123826843): adenylate cyclase type 5 isoform X1 [K08045; EC 4.6.1.1]
ADCY6 (123812947): adenylate cyclase type 6 [K08046; EC 4.6.1.1]
ADCY7 (123805699): adenylate cyclase type 7 isoform X1 [K08047; EC 4.6.1.1]
ADCY8 (123833093): adenylate cyclase type 8 [K08048; EC 4.6.1.1]
ADCY9 (123807136): adenylate cyclase type 9 [K08049; EC 4.6.1.1]
DLG4 (123809239): disks large homolog 4 isoform X1 [K11828]
SLC17A6 (123810040): vesicular glutamate transporter 2 [K12302]
SLC17A8 (123810666): vesicular glutamate transporter 3 isoform X1 [K12302]
SLC17A7 (123830180): vesicular glutamate transporter 1 [K12302]
SLC38A3 (123830488): sodium-coupled neutral amino acid transporter 3 [K13576]
SLC38A2 (123812447): sodium-coupled neutral amino acid transporter 2 [K14207]
SLC38A1 (123812349): sodium-coupled neutral amino acid transporter 1 [K14990]
DLGAP1 (123826038): disks large-associated protein 1 isoform X1 [K15008]
SHANK3 (123816097): SH3 and multiple ankyrin repeat domains protein [K15009]
SHANK2 (123829307): SH3 and multiple ankyrin repeat domains protein [K15009]
SHANK1 (123830340): SH3 and multiple ankyrin repeat domains protein [K15009]
HOMER2 (123809708): homer protein homolog 2 [K15010]
HOMER1 (123824621): homer protein homolog 1 isoform X1 [K15010]
HOMER3 (123828387): homer protein homolog 3 [K15010]
PLA2G4B (123808057): cytosolic phospholipase A2 beta isoform X1 [K16342; EC 3.1.1.4]
PLA2G4E (123808570): cytosolic phospholipase A2 epsilon [K16342; EC 3.1.1.4]
PLA2G4F (123808571): cytosolic phospholipase A2 zeta isoform X1 [K16342; EC 3.1.1.4]
PLA2G4D (123808572): cytosolic phospholipase A2 delta [K16342; EC 3.1.1.4]
PLA2G4A (123818381): cytosolic phospholipase A2 isoform X1 [K16342; EC 3.1.1.4]
PRKCB (123825494): protein kinase C beta type isoform X1 [K19662; EC 2.7.11.13]
PRKCG (123824140): protein kinase C gamma type [K19663; EC 2.7.11.13]
LZTS3 (123814836): leucine zipper putative tumor suppressor 3 [K26472]
NCDN (123831561): neurochondrin [K27819]
